Organism: Sphingomonas horti. Proteins placed by automatic annotation (unreviewed entries).

Other members. Genes: lspA (GON01_14520, A0A6I4J3Y4)

Pathway: lipoprotein biosynthesis (signal peptide cleavage) (protein modification) in Sphingomonas horti.
